Organism: Habropoda laboriosa. Proteins placed by automatic annotation (unreviewed entries).

Sub-pathway: UDP-alpha-D-xylose from UDP-alpha-D-glucuronate
Step 1 of 1: UDP-glucuronate decarboxylase (EC 4.1.1.35). Genes: WH47_10158 (A0A0L7R4K8)
  UDP-alpha-D-glucuronate + H(+) = UDP-alpha-D-xylose + CO2 [RHEA:23916]

Pathway: UDP-alpha-D-xylose biosynthesis (nucleotide-sugar biosynthesis) in Habropoda laboriosa.
